Organism: Leptospira ilyithenensis. Proteins placed by automatic annotation (unreviewed entries).

Other members. Genes: EHS11_14935 (A0A4R9LML6)

Pathway: GMP biosynthesis (purine metabolism) in Leptospira ilyithenensis.
